Pathway: Secondary bile acid biosynthesis - Roseicyclus marinus
KEGG pathway rmai00121
Organism: Roseicyclus marinus (Prokaryotes > Bacteria > Alphaproteobacteria > Roseicyclus)
The steps and any description are KEGG's general ones. This genome's genes are matched to them by orthology.
Class: Metabolism > Lipid metabolism

The secondary bile acids are derived from the primary bile acids by the enzymatic action of intestinal bacteria through the process of deconjugation and dehydroxylation. The secondary bile acids in humans include deoxycholic acid and lithocholic acid, formed from the 7alpha-dehydroxylation of cholic acid and chenodeoxycholic acid, respectively.

Genes
* MACH21_29470: oxidoreductase [K00076; EC 1.1.1.159]

Compounds on the reference map, across all species
Cholic acid; Glycocholate; Chenodeoxycholate; Lithocholic acid; Deoxycholic acid; Taurocholate; Chenodeoxycholoyl-CoA; Taurochenodeoxycholate; Glycochenodeoxycholate; Ursodiol; Murideoxycholate; Hyodeoxycholate; Ursocholate; 12-Epideoxycholic acid; alpha-Muricholate; Hyocholate; Vulpecholate; alpha-Phocaecholic acid; beta-Phocaecholate; Bitocholate; Isolithocholate; Isochenodeoxycholate; Isoursodeoxycholate; Allochenodeoxycholate; Avicholate; Haemulcholate; Allodeoxycholate; Ursodeoxycholoyl-CoA; beta-Muricholate; omega-Muricholate; Allocholic acid; 3beta,12alpha-Dihydroxy-5beta-cholanoate; Alloavicholate; Avideoxycholate; Cygnocholate; Lithocholoyl-CoA
